MapMan bin: Secondary metabolism > terpenoids > carotenoid biosynthesis > apocarotenoids > zaxinone synthase (ZAS)
Species: Lotus japonicus
Database: MapMan bin assignment (MapMan store resource 543)
Identifier: 9.1.6.3.3
Parent bin: Secondary metabolism > terpenoids > carotenoid biosynthesis > apocarotenoids

Genes assigned to this bin (3):
- lotjagi1g1v0404300_lc
- lotjagi1g1v0404500
- lotjagi1g1v0404600
